A KEGG organism pathway
Organism: Pseudomonas fuscovaginae (Prokaryotes > Bacteria > other Gammaproteobacteria > Pseudomonas)
Derived from the reference map by orthology, which does not show that the pathway is active here.
Only part of this genome's gene assignments is listed here.

## Genes
* ppk1 (NLK61_14795): polyphosphate kinase [K00937; EC 2.7.4.1]
* pnp (NLK61_17545): polyribonucleotide nucleotidyltransferase [K00962; EC 2.7.7.8]
* eno (NLK61_07215): enolase 1/2/3 [K01689; EC 4.2.1.11]
* rho (NLK61_14835): transcription termination factor Rho [K03628]
* recQ (NLK61_21590): DNA helicase RecQ [K03654; EC 5.6.2.4]
* hfq (NLK61_10700): host factor-I protein [K03666]
* rhlB (NLK61_18765): ATP-dependent RNA helicase RhlB [K03732; EC 5.6.2.7]
* dnaK (NLK61_17435): molecular chaperone DnaK [K04043]
* groL (NLK61_19665): chaperonin GroEL [K04077; EC 5.6.1.7]
* NLK61_04805: DEAD/DEAH box helicase [K05592; EC 5.6.2.7]
* rne (NLK61_05240): ribonuclease E [K08300; EC 3.1.26.12]
* NLK61_15640: DEAD/DEAH box helicase [K11927; EC 5.6.2.7]
* rnr (NLK61_10655): ribonuclease R [K12573; EC 3.1.13.1]

Name of this pathway: RNA degradation - Pseudomonas fuscovaginae
KEGG pathway pfuv03018
Class: Genetic Information Processing > Folding, sorting and degradation
